Phospholipid metabolism in Acidovorax kalamii

Class: Lipid metabolism. Proteins placed by automatic annotation (unreviewed entries).

Member: acyl phosphate:glycerol-3-phosphate acyltransferase (EC 2.3.1.275). Genes: plsY (CBY09_17690, A0A235EI25)
  an acyl phosphate + sn-glycerol 3-phosphate = a 1-acyl-sn-glycero-3-phosphate + phosphate [RHEA:34075]
Member: phosphate acyltransferase (EC 2.3.1.274). Genes: plsX (CBY09_00885, A0A235ESS2)
  a fatty acyl-[ACP] + phosphate = an acyl phosphate + holo-[ACP] [RHEA:42292]
